A KEGG organism pathway
Organism: Marinitoga piezophila (Prokaryotes > Bacteria > Thermotogota > Marinitoga)
The steps and any description are KEGG's general ones. This genome's genes are matched to them by orthology.

Reaction sequence 1
1. Acetyl-CoA <=> Acetyl phosphate. Acetyl-CoA + Orthophosphate <=> CoA + Acetyl phosphate (R00230, EC 2.3.1.8). Catalysed by putative phosphotransacetylase: Marpi_0354.
2. Acetyl phosphate <=> Acetate. ATP + Acetate <=> ADP + Acetyl phosphate (R00315, EC 2.7.2.1). Catalysed by acetate kinase: Marpi_1351.

The pathway described above: Taurine and hypotaurine metabolism - Marinitoga piezophila
KEGG pathway mpz00430
Class: Metabolism > Metabolism of other amino acids

Modules complete in this genome
  Phosphate acetyltransferase-acetate kinase pathway, acetyl-CoA => acetate (M00579)
